A KEGG organism pathway
Organism: Billgrantia antri (Prokaryotes > Bacteria > other Gammaproteobacteria > Billgrantia)
Projected from a reference pathway through KEGG orthologs, so not all of it need apply to this organism.

[Reaction sequence 1]
1. Oxaloacetate + Propanoyl-CoA <=> 2-Methylcitrate. 2-Methylcitrate + CoA <=> Propanoyl-CoA + Oxaloacetate + H2O (R00931, EC 2.3.3.5). Catalysed by 2-methylcitrate synthase: prpC (HNO53_14830).
2. 2-Methylcitrate => 2-Methyl-trans-aconitate. 2-Methylcitrate <=> 2-Methyl-trans-aconitate + H2O (R11263, EC 4.2.1.117). Catalysed by 2-methylcitrate dehydratase (2-methyl-trans-aconitate forming): acnD (HNO53_14825).
3. 2-Methyl-trans-aconitate <=> (Z)-But-2-ene-1,2,3-tricarboxylate (R11264, EC 5.3.3.-). Catalysed by 2-methylaconitate isomerase: prpF (HNO53_14820).
* Alternative to steps 2-3: 2-Methylcitrate => (Z)-But-2-ene-1,2,3-tricarboxylate. 2-Methylcitrate <=> (Z)-But-2-ene-1,2,3-tricarboxylate + H2O (R04424, EC 4.2.1.79). Catalysed by 2-methylcitrate dehydratase: prpD (HNO53_14815).
4. (Z)-But-2-ene-1,2,3-tricarboxylate <=> (2S,3R)-3-Hydroxybutane-1,2,3-tricarboxylate. (2S,3R)-3-Hydroxybutane-1,2,3-tricarboxylate <=> (Z)-But-2-ene-1,2,3-tricarboxylate + H2O (R04425, EC 4.2.1.99). Catalysed by aconitate hydratase 2 / 2-methylisocitrate dehydratase: acnB (HNO53_11220); aconitate hydratase A / 2-methylisocitrate dehydratase: acnA (HNO53_02335), HNO53_07695.
5. (2S,3R)-3-Hydroxybutane-1,2,3-tricarboxylate <=> Succinate. (2S,3R)-3-Hydroxybutane-1,2,3-tricarboxylate <=> Pyruvate + Succinate (R00409, EC 4.1.3.30). Catalysed by methylisocitrate lyase: prpB (HNO53_14835).
6. Succinate => Fumarate. Quinone + Succinate <=> Hydroquinone + Fumarate (R02164, EC 1.3.5.1). Catalysed by succinate dehydrogenase flavoprotein subunit: HNO53_07175; succinate dehydrogenase iron-sulfur subunit: HNO53_07180; succinate dehydrogenase cytochrome b subunit: sdhC (HNO53_07165); succinate dehydrogenase membrane anchor subunit: sdhD (HNO53_07170).
7. Fumarate => (S)-Malate. (S)-Malate <=> Fumarate + H2O (R01082, EC 4.2.1.2). Catalysed by fumarate hydratase, class I: HNO53_09985; fumarate hydratase, class II: HNO53_11515.
8. (S)-Malate => Oxaloacetate. (S)-Malate + NAD+ <=> Oxaloacetate + NADH + H+ (R00342, EC 1.1.1.37). Catalysed by malate dehydrogenase: HNO53_15590.

[Reaction sequence 2 (genes listed for only part of it)]
1. S,S-Dimethyl-beta-propiothetin => Dimethyl sulfide + 3-Hydroxypropanoate. Reaction R13452. No gene is listed for this step.
2. 3-Hydroxypropanoate <=> 3-Oxopropanoate (R13457). Catalysed by 3-hydroxypropionate dehydrogenase: HNO53_05925.
3. 3-Oxopropanoate => Acetyl-CoA. 3-Oxopropanoate + CoA + NAD+ <=> Acetyl-CoA + CO2 + NADH + H+ (R00705, EC 1.2.1.18, 1.2.1.27). Catalysed by malonate-semialdehyde dehydrogenase (acetylating) / methylmalonate-semialdehyde dehydrogenase: HNO53_05920, HNO53_11330, HNO53_17175. Alternatively: 3-Oxopropanoate + CoA + NADP+ <=> Acetyl-CoA + CO2 + NADPH + H+ (R00706, EC 1.2.1.18). Catalysed by malonate-semialdehyde dehydrogenase (acetylating) / methylmalonate-semialdehyde dehydrogenase: HNO53_05920, HNO53_11330, HNO53_17175.

[Further reactions]
* Propenoyl-CoA <=> 3-Hydroxypropionyl-CoA. 3-Hydroxypropionyl-CoA <=> Propenoyl-CoA + H2O (R03045, EC 4.2.1.17). Catalysed by 3-hydroxyacyl-CoA dehydrogenase / enoyl-CoA hydratase / 3-hydroxybutyryl-CoA epimerase / enoyl-CoA isomerase: fadB (HNO53_14695).
* Propanoyl-CoA <=> Propionyladenylate. Propionyladenylate + CoA <=> AMP + Propanoyl-CoA (R00926, EC 6.2.1.1, 6.2.1.17). Catalysed by acetyl-CoA synthetase: acs (HNO53_04305), HNO53_08100; propionyl-CoA synthetase: HNO53_10420.
* Propionyladenylate <=> Propanoate. ATP + Propanoate <=> Diphosphate + Propionyladenylate (R01354, EC 6.2.1.1, 6.2.1.17). Catalysed by acetyl-CoA synthetase: acs, HNO53_08100; propionyl-CoA synthetase: HNO53_10420.
* Propanoate <=> Propanoyl-CoA. ATP + Propanoate + CoA <=> ADP + Orthophosphate + Propanoyl-CoA (R00920, EC 6.2.1.13). Catalysed by acetate---CoA ligase (ADP-forming): HNO53_14220.
* Propanoyl phosphate <=> Propanoyl-CoA. Propanoyl-CoA + Orthophosphate <=> Propanoyl phosphate + CoA (R00921, EC 2.3.1.8). Catalysed by phosphate acetyltransferase: HNO53_08900; phosphate acetyltransferase: pta (HNO53_06675).
* Thiamin diphosphate + 2-Oxobutanoate => 2-(alpha-Hydroxypropyl)thiamine diphosphate. 2-Oxobutanoate + Thiamin diphosphate <=> 2-(alpha-Hydroxypropyl)thiamine diphosphate + CO2 (R10996, EC 1.2.4.4). Catalysed by 2-oxoisovalerate dehydrogenase E1 component subunit alpha: HNO53_10675; 2-oxoisovalerate dehydrogenase E1 component subunit beta: HNO53_10670; 2-oxoisovalerate dehydrogenase E1 component: HNO53_14735.
* 2-(alpha-Hydroxypropyl)thiamine diphosphate + Enzyme N6-(lipoyl)lysine <=> Enzyme N6-(S-propyldihydrolipoyl)lysine + Thiamin diphosphate (R10997, EC 1.2.4.4). Catalysed by 2-oxoisovalerate dehydrogenase E1 component subunit alpha: HNO53_10675; 2-oxoisovalerate dehydrogenase E1 component subunit beta: HNO53_10670; 2-oxoisovalerate dehydrogenase E1 component: HNO53_14735.
* Enzyme N6-(S-propyldihydrolipoyl)lysine => Enzyme N6-(dihydrolipoyl)lysine + Propanoyl-CoA. Propanoyl-CoA + Enzyme N6-(dihydrolipoyl)lysine <=> CoA + Enzyme N6-(S-propyldihydrolipoyl)lysine (R10998, EC 2.3.1.168). Catalysed by 2-oxoisovalerate dehydrogenase E2 component (dihydrolipoyl transacylase): HNO53_10665.
* Enzyme N6-(dihydrolipoyl)lysine => Enzyme N6-(lipoyl)lysine. Enzyme N6-(dihydrolipoyl)lysine + NAD+ <=> Enzyme N6-(lipoyl)lysine + NADH + H+ (R07618, EC 1.8.1.4). Catalysed by dihydrolipoyl dehydrogenase: HNO53_03415, lpdA (HNO53_07195).
* Propanoate <=> Propanoyl-CoA. Acetyl-CoA + Propanoate <=> Acetate + Propanoyl-CoA (R00928, EC 2.8.3.1). Catalysed by propionate CoA-transferase: HNO53_19270.
* Propanoate <=> Propanoyl phosphate. ATP + Propanoate <=> ADP + Propanoyl phosphate (R01353, EC 2.7.2.1). Catalysed by acetate kinase: HNO53_06680, HNO53_08905.
* 3-Oxopropanoate <=> beta-Alanine. L-Alanine + 3-Oxopropanoate <=> Pyruvate + beta-Alanine (R00907, EC 2.6.1.18). Catalysed by beta-alanine--pyruvate transaminase: HNO53_11325.
* beta-Alanine <=> 3-Oxopropanoate. beta-Alanine + 2-Oxoglutarate <=> 3-Oxopropanoate + L-Glutamate (R00908, EC 2.6.1.19). Catalysed by 4-aminobutyrate aminotransferase: gabT (HNO53_07370).
* Acetyl-CoA => Malonyl-CoA. ATP + Acetyl-CoA + HCO3- <=> ADP + Orthophosphate + Malonyl-CoA (R00742, EC 6.4.1.2). Catalysed by acetyl-CoA carboxylase, biotin carboxylase subunit: accC (HNO53_13560); acetyl-CoA carboxylase carboxyl transferase subunit alpha: accA (HNO53_02475); acetyl-CoA carboxylase carboxyl transferase subunit beta: HNO53_13220; acetyl-CoA carboxylase biotin carboxyl carrier protein: HNO53_13555.
* Malonyl-CoA => Acetyl-CoA. Malonyl-CoA <=> Acetyl-CoA + CO2 (R00233, EC 4.1.1.9). Catalysed by malonyl-CoA decarboxylase: HNO53_17225.
* (S)-Methylmalonate semialdehyde => Propanoyl-CoA. (S)-Methylmalonate semialdehyde + CoA + NAD+ <=> Propanoyl-CoA + CO2 + NADH + H+ (R00935, EC 1.2.1.27). Catalysed by malonate-semialdehyde dehydrogenase (acetylating) / methylmalonate-semialdehyde dehydrogenase: HNO53_05920, HNO53_11330, HNO53_17175.
* Succinate <=> Succinyl-CoA. ATP + Succinate + CoA <=> ADP + Orthophosphate + Succinyl-CoA (R00405, EC 6.2.1.5). Catalysed by succinyl-CoA synthetase alpha subunit: sucD (HNO53_07205); succinyl-CoA synthetase beta subunit: sucC (HNO53_07200).
* Glycerone phosphate => Methylglyoxal. Glycerone phosphate <=> Methylglyoxal + Orthophosphate (R01016, EC 4.2.3.3). Catalysed by methylglyoxal synthase: HNO53_20145.
* (S)-Lactate <=> Lactoyl-CoA. Lactoyl-CoA + Propanoate <=> (S)-Lactate + Propanoyl-CoA (R01449, EC 2.8.3.1). Catalysed by propionate CoA-transferase: HNO53_19270.

This pathway is Propanoate metabolism - Billgrantia antri.
KEGG pathway hsv00640
Class: Metabolism > Carbohydrate metabolism

[Modules complete in this genome]
* Methylcitrate cycle (M00982)
